Organism: Nadsonia fulvescens var. elongata DSM 6958. Proteins placed by automatic annotation (unreviewed entries).

Member: sulfate adenylyltransferase (EC 2.7.7.4); adenylyl-sulfate kinase (EC 2.7.1.25). Genes: MET3 (NADFUDRAFT_45474, A0A1E3PPW2)
  sulfate + ATP + H(+) = adenosine 5'-phosphosulfate + diphosphate [RHEA:18133]
  adenosine 5'-phosphosulfate + ATP = 3'-phosphoadenylyl sulfate + ADP + H(+) [RHEA:24152]

Pathway: sulfate assimilation (sulfur metabolism) in Nadsonia fulvescens var. elongata DSM 6958.
